Protoporphyrin-IX biosynthesis in Flavobacterium rhamnosiphilum

Class: Porphyrin-containing compound metabolism. Proteins placed by automatic annotation (unreviewed entries).

Sub-pathway: 5-aminolevulinate from L-glutamyl-tRNA(Glu)
Step 1 of 2: glutamyl-tRNA reductase (EC 1.2.1.70). Genes: hemA (E0I26_00460, A0A4R5FBX7)
  (S)-4-amino-5-oxopentanoate + tRNA(Glu) + NADP(+) = L-glutamyl-tRNA(Glu) + NADPH + H(+) [RHEA:12344]
Step 2 of 2: glutamate-1-semialdehyde 2,1-aminomutase (EC 5.4.3.8). Genes: hemL (E0I26_12085, A0A4R5F5R3)
  (S)-4-amino-5-oxopentanoate = 5-aminolevulinate [RHEA:14265]

Sub-pathway: coproporphyrinogen-III from 5-aminolevulinate
Step 1 of 4: porphobilinogen synthase (EC 4.2.1.24). Genes: hemB (E0I26_00435, A0A4R5FBK0)
  2 5-aminolevulinate = porphobilinogen + 2 H2O + H(+) [RHEA:24064]
Step 4 of 4: uroporphyrinogen decarboxylase (EC 4.1.1.37). Genes: hemE (E0I26_00445, A0A4R5FCM5)
  uroporphyrinogen III + 4 H(+) = coproporphyrinogen III + 4 CO2 [RHEA:19865]

Sub-pathway: protoporphyrinogen-IX from coproporphyrinogen-III (AdoMet route)
Step 1 of 1: coproporphyrinogen dehydrogenase (EC 1.3.98.3). Genes: hemN (E0I26_10090, A0A4R5F799)
  coproporphyrinogen III + 2 S-adenosyl-L-methionine = protoporphyrinogen IX + 2 5'-deoxyadenosine + 2 L-methionine + 2 CO2 [RHEA:15425]

Sub-pathway: protoporphyrin-IX from protoporphyrinogen-IX
Step 1 of 1. Genes: E0I26_00480 (A0A4R5FCP9)
  protoporphyrinogen IX + 3 A = protoporphyrin IX + 3 AH2 [RHEA:62000]
